Vesicle trafficking > post-Golgi trafficking > vesicle tethering > RAB-GTPase membrane association > RAB-GTPase geranylgeranyltransferase (RGT) complex
Quercus lobata, MapMan bin assignment (PLAZA 5.0)

Identifier: 22.3.4.4.1
Parent bin: Vesicle trafficking > post-Golgi trafficking > vesicle tethering > RAB-GTPase membrane association
Child terms with annotated genes: Vesicle trafficking > post-Golgi trafficking > vesicle tethering > RAB-GTPase membrane association > RAB-GTPase geranylgeranyltransferase (RGT) complex > subunit alpha (1); Vesicle trafficking > post-Golgi trafficking > vesicle tethering > RAB-GTPase membrane association > RAB-GTPase geranylgeranyltransferase (RGT) complex > subunit beta (2); Vesicle trafficking > post-Golgi trafficking > vesicle tethering > RAB-GTPase membrane association > RAB-GTPase geranylgeranyltransferase (RGT) complex > accessory subunit (3)

Vesicle trafficking > post-Golgi trafficking > vesicle tethering > RAB-GTPase membrane association > RAB-GTPase geranylgeranyltransferase (RGT) complex > subunit alpha (1):
- RGTA1 (RAB geranylgeranyl transferase alpha subunit 1)

Vesicle trafficking > post-Golgi trafficking > vesicle tethering > RAB-GTPase membrane association > RAB-GTPase geranylgeranyltransferase (RGT) complex > subunit beta (2):
QL05p004180, QL08p034434

Vesicle trafficking > post-Golgi trafficking > vesicle tethering > RAB-GTPase membrane association > RAB-GTPase geranylgeranyltransferase (RGT) complex > accessory subunit (3):
QL09p035161, QL04p012404, LOC115987183
